2'-deoxymugineic acid phytosiderophore biosynthesis

Organism: Arabidopsis thaliana Ler
Source: LerCyc enzyme list, placed on PMN pathways by enzyme name (computationally predicted pathway/genome database)

Identifier: PWY-5912
Synonyms: DMA biosynthesis; Fe acquisition; iron acquisition; strategy II Fe-acquisition
Pathway class: Siderophore and Metallophore Biosynthesis
Linked pathways: 2'-deoxymugineate -> iron reduction and absorption -> Fe(III)-phytosiderophore transport -> hydroxylated mugineic acid phytosiderophore biosynthesis
Expected taxonomic range: Poaceae
Expected taxonomic range: Poaceae
References: PMID 16926158, 18034312, 15781441, 17951455, 11346963

Summary (from the reference record of this pathway):
Higher plants display different mechanisms of iron absorption the dicots and non-grass monocots extrude both protons and reducing substances from the roots and increase ferric reductases activity in the root plasma membrane in response to Fe deficiency referred to as Strategy I or iron reduction and absorption. The graminaceous monocots or Strategy II plants solubilize Fe by secreting phytosiderophores or mugineate's as seen in Fe(III)-phytosiderophore transport. The uptake is said to be facilitated by a putative transporter for the phytosiderophore-ferric Fe(III)-PS complex without a reduction process. The secreted mugineate's solubilize Fe3+ in the rhizosphere and is reabsorbed as Fe(III)-MA complex into the root plasma membrane [PMID 15781441]. Among the grasses rice is the least efficient in Fe uptake and is prone to Fe deficiency. A mutant isolated with a defective nicotianamine transferase 1 NAAT enzyme exhibited higher Fe accumulation, it is shown that the interruption of MA biosynthesis increases the plant's potential to trigger latent Fe-accumulation systems in rice [PMID 17951455]. NAS and NAATactivities have to increase for a corresponding increase in the secretion of MA's in Fe-deficient plants. Metabolic engineering of these enzymes in Fe-deficient crops is a desired goal in agricultural biotechnology. Hordeum vulgare is resistant to Fe deficiency and most of the genes and corresponding enzymes of mugineate biosynthetic pathway have been isolated and characterized [PMID 11346963]. All these enzymes are expressed in roots of Fe-deficient plants.

Reaction steps:
1. ATP + L-methionine + H2O => S-adenosyl-L-methionine + phosphate + diphosphate (EC 2.5.1.6; S-ADENMETSYN-RXN)
   enzyme: methionine adenosyltransferase, encoded by GENE-AXX17_AT1G01660, GENE-AXX17_AT4G02310, GENE-AXX17_AT3G18350, GENE-AXX17_AT2G33610
2. S-adenosyl-L-methionine => 3 H+ + L-nicotianamine + 3 S-methyl-5'-thioadenosine (EC 2.5.1.43; 2.5.1.43-RXN)
   enzyme: nicotianamine synthase, encoded by GENE-AXX17_AT5G04410, GENE-AXX17_AT5G55250, GENE-AXX17_AT1G51140, GENE-AXX17_AT1G09110
3. L-nicotianamine + 2-oxoglutarate <=> L-glutamate + 3''-deamino-3''-oxonicotianamine (EC 2.6.1.80; 2.6.1.80-RXN)
   no enzyme is linked to this step in the database
4. 3''-deamino-3''-oxonicotianamine + NAD(P)H + H+ => 2'-deoxymugineate + NAD(P)+ (EC 1.1.1.285; 1.1.1.285-RXN)
   no enzyme is linked to this step in the database

Genes (8): GENE-AXX17_AT1G01660, GENE-AXX17_AT4G02310, GENE-AXX17_AT3G18350, GENE-AXX17_AT2G33610, GENE-AXX17_AT5G04410, GENE-AXX17_AT5G55250, GENE-AXX17_AT1G51140, GENE-AXX17_AT1G09110
